Organism: Oryza meridionalis
Source: PlantRegMap (part 1 of 5)
Method: promoter scan with the factor's binding motif, no further support

Genes with the motif in their promoter (9079):
C20ox2, EIF6, LSM8, MCM7, MED20, MED4, MLO, MOCS3, NBP35, NCRNA_100, NCRNA_1037, NCRNA_1057, NCRNA_1076, NCRNA_1101, NCRNA_1102, NCRNA_1113, NCRNA_114, NCRNA_1160, NCRNA_1167, NCRNA_1172, NCRNA_1176, NCRNA_1188, NCRNA_1204, NCRNA_1210, NCRNA_123,
NCRNA_1244, NCRNA_1249, NCRNA_1260, NCRNA_1276, NCRNA_1279, NCRNA_1282, NCRNA_1291, NCRNA_1306, NCRNA_1307, NCRNA_1329, NCRNA_1337, NCRNA_1339, NCRNA_1394, NCRNA_1401, NCRNA_1405, NCRNA_1416, NCRNA_143, NCRNA_156, NCRNA_157, NCRNA_1633, NCRNA_1654, NCRNA_1674, NCRNA_1694, NCRNA_17, NCRNA_1705,
NCRNA_1716, NCRNA_173, NCRNA_1736, NCRNA_188, NCRNA_1880, NCRNA_1886, NCRNA_1887, NCRNA_1896, NCRNA_1897, NCRNA_1902, NCRNA_1907, NCRNA_1914, NCRNA_1932, NCRNA_1972, NCRNA_2013, NCRNA_2047, NCRNA_2053, NCRNA_207, NCRNA_21, NCRNA_2105, NCRNA_211, NCRNA_212, NCRNA_218, NCRNA_223, NCRNA_229,
NCRNA_23, NCRNA_231, NCRNA_236, NCRNA_240, NCRNA_243, NCRNA_246, NCRNA_259, NCRNA_260, NCRNA_273, NCRNA_289, NCRNA_29, NCRNA_297, NCRNA_30, NCRNA_315, NCRNA_323, NCRNA_324, NCRNA_34, NCRNA_347, NCRNA_368, NCRNA_369, NCRNA_37, NCRNA_396, NCRNA_402, NCRNA_406, NCRNA_407,
NCRNA_410, NCRNA_413, NCRNA_42, NCRNA_423, NCRNA_436, NCRNA_437, NCRNA_44, NCRNA_453, NCRNA_456, NCRNA_458, NCRNA_459, NCRNA_467, NCRNA_478, NCRNA_483, NCRNA_484, NCRNA_492, NCRNA_498, NCRNA_521, NCRNA_525, NCRNA_54, NCRNA_542, NCRNA_557, NCRNA_560, NCRNA_561, NCRNA_567,
NCRNA_569, NCRNA_58, NCRNA_588, NCRNA_60, NCRNA_611, NCRNA_664, NCRNA_6675, NCRNA_6686, NCRNA_67, NCRNA_6704, NCRNA_6705, NCRNA_6715, NCRNA_6719, NCRNA_6724, NCRNA_6727, NCRNA_6728, NCRNA_6729, NCRNA_6735, NCRNA_6745, NCRNA_6756, NCRNA_6813, NCRNA_6834, NCRNA_6932, NCRNA_6943, NCRNA_6944,
NCRNA_6945, NCRNA_6951, NCRNA_6955, NCRNA_6976, NCRNA_6979, NCRNA_6984, NCRNA_6992, NCRNA_7, NCRNA_70, NCRNA_7000, NCRNA_7001, NCRNA_7048, NCRNA_7052, NCRNA_7056, NCRNA_7066, NCRNA_7075, NCRNA_7100, NCRNA_7113, NCRNA_7121, NCRNA_7131, NCRNA_7138, NCRNA_7164, NCRNA_7168, NCRNA_7169, NCRNA_7187,
NCRNA_7195, NCRNA_7201, NCRNA_7202, NCRNA_7210, NCRNA_7221, NCRNA_747, NCRNA_765, NCRNA_772, NCRNA_785, NCRNA_789, NCRNA_828, NCRNA_829, NCRNA_830, NCRNA_831, NCRNA_84, NCRNA_855, NCRNA_857, NCRNA_858, NCRNA_862, NCRNA_868, NCRNA_869, NCRNA_870, NCRNA_876, NCRNA_878, NCRNA_887,
NCRNA_888, NCRNA_890, NCRNA_891, NCRNA_924, NCRNA_926, NCRNA_931, NCRNA_932, NCRNA_935, NCRNA_944, NCRNA_945, NCRNA_949, NCRNA_964, NCRNA_969, NCRNA_971, NCRNA_976, NCRNA_979, NCRNA_981, NCRNA_985, OMERI01G00060, OMERI01G00170, OMERI01G00190, OMERI01G00230, OMERI01G00320, OMERI01G00330, OMERI01G00340,
OMERI01G00360, OMERI01G00370, OMERI01G00380, OMERI01G00390, OMERI01G00400, OMERI01G00410, OMERI01G00470, OMERI01G00560, OMERI01G00590, OMERI01G00650, OMERI01G00660, OMERI01G00670, OMERI01G00810, OMERI01G00860, OMERI01G00920, OMERI01G00970, OMERI01G01040, OMERI01G01060, OMERI01G01070, OMERI01G01100, OMERI01G01230, OMERI01G01260, OMERI01G01270, OMERI01G01280, OMERI01G01290,
OMERI01G01390, OMERI01G01410, OMERI01G01500, OMERI01G01540, OMERI01G01550, OMERI01G01590, OMERI01G01610, OMERI01G01650, OMERI01G01670, OMERI01G01690, OMERI01G01700, OMERI01G01710, OMERI01G01730, OMERI01G01740, OMERI01G01770, OMERI01G01780, OMERI01G01820, OMERI01G01830, OMERI01G01880, OMERI01G01910, OMERI01G01920, OMERI01G01980, OMERI01G02030, OMERI01G02040, OMERI01G02060,
OMERI01G02070, OMERI01G02100, OMERI01G02110, OMERI01G02140, OMERI01G02210, OMERI01G02260, OMERI01G02340, OMERI01G02350, OMERI01G02420, OMERI01G02430, OMERI01G02450, OMERI01G02470, OMERI01G02520, OMERI01G02540, OMERI01G02580, OMERI01G02650, OMERI01G02760, OMERI01G02830, OMERI01G02890, OMERI01G02910, OMERI01G02920, OMERI01G02940, OMERI01G03000, OMERI01G03010, OMERI01G03020,
OMERI01G03120, OMERI01G03160, OMERI01G03180, OMERI01G03190, OMERI01G03210, OMERI01G03220, OMERI01G03250, OMERI01G03260, OMERI01G03270, OMERI01G03280, OMERI01G03310, OMERI01G03320, OMERI01G03370, OMERI01G03390, OMERI01G03420, OMERI01G03440, OMERI01G03450, OMERI01G03470, OMERI01G03490, OMERI01G03500, OMERI01G03540, OMERI01G03550, OMERI01G03570, OMERI01G03580, OMERI01G03590,
OMERI01G03600, OMERI01G03610, OMERI01G03620, OMERI01G03630, OMERI01G03640, OMERI01G03650, OMERI01G03720, OMERI01G03750, OMERI01G03760, OMERI01G03790, OMERI01G03810, OMERI01G03830, OMERI01G03840, OMERI01G03930, OMERI01G03960, OMERI01G03990, OMERI01G04030, OMERI01G04050, OMERI01G04080, OMERI01G04100, OMERI01G04110, OMERI01G04150, OMERI01G04160, OMERI01G04200, OMERI01G04210,
OMERI01G04240, OMERI01G04290, OMERI01G04300, OMERI01G04320, OMERI01G04470, OMERI01G04520, OMERI01G04530, OMERI01G04570, OMERI01G04600, OMERI01G04630, OMERI01G04760, OMERI01G04770, OMERI01G04780, OMERI01G04790, OMERI01G04800, OMERI01G04810, OMERI01G04830, OMERI01G04840, OMERI01G04860, OMERI01G04920, OMERI01G04930, OMERI01G04940, OMERI01G04980, OMERI01G05130, OMERI01G05180,
OMERI01G05190, OMERI01G05200, OMERI01G05210, OMERI01G05220, OMERI01G05240, OMERI01G05290, OMERI01G05300, OMERI01G05380, OMERI01G05410, OMERI01G05430, OMERI01G05470, OMERI01G05480, OMERI01G05500, OMERI01G05510, OMERI01G05520, OMERI01G05620, OMERI01G05650, OMERI01G05660, OMERI01G05680, OMERI01G05730, OMERI01G05740, OMERI01G05760, OMERI01G05770, OMERI01G05820, OMERI01G05830,
OMERI01G05860, OMERI01G05870, OMERI01G05890, OMERI01G05910, OMERI01G05940, OMERI01G05960, OMERI01G05980, OMERI01G06000, OMERI01G06040, OMERI01G06060, OMERI01G06090, OMERI01G06150, OMERI01G06180, OMERI01G06220, OMERI01G06250, OMERI01G06260, OMERI01G06300, OMERI01G06330, OMERI01G06340, OMERI01G06350, OMERI01G06390, OMERI01G06420, OMERI01G06430, OMERI01G06440, OMERI01G06450,
OMERI01G06470, OMERI01G06500, OMERI01G06510, OMERI01G06580, OMERI01G06590, OMERI01G06600, OMERI01G06680, OMERI01G06700, OMERI01G06740, OMERI01G06750, OMERI01G06800, OMERI01G06850, OMERI01G06860, OMERI01G06870, OMERI01G06920, OMERI01G06940, OMERI01G07040, OMERI01G07050, OMERI01G07090, OMERI01G07110, OMERI01G07180, OMERI01G07220, OMERI01G07240, OMERI01G07250, OMERI01G07280,
OMERI01G07340, OMERI01G07390, OMERI01G07420, OMERI01G07460, OMERI01G07520, OMERI01G07560, OMERI01G07580, OMERI01G07610, OMERI01G07640, OMERI01G07670, OMERI01G07710, OMERI01G07750, OMERI01G07760, OMERI01G07770, OMERI01G07780, OMERI01G07800, OMERI01G07870, OMERI01G07940, OMERI01G07980, OMERI01G08040, OMERI01G08060, OMERI01G08070, OMERI01G08090, OMERI01G08130, OMERI01G08160,
OMERI01G08180, OMERI01G08190, OMERI01G08240, OMERI01G08290, OMERI01G08340, OMERI01G08370, OMERI01G08430, OMERI01G08450, OMERI01G08490, OMERI01G08510, OMERI01G08520, OMERI01G08530, OMERI01G08580, OMERI01G08640, OMERI01G08650, OMERI01G08660, OMERI01G08680, OMERI01G08710, OMERI01G08740, OMERI01G08760, OMERI01G08770, OMERI01G08790, OMERI01G08830, OMERI01G08860, OMERI01G08890,
OMERI01G08900, OMERI01G08920, OMERI01G08960, OMERI01G08970, OMERI01G08990, OMERI01G09020, OMERI01G09040, OMERI01G09080, OMERI01G09110, OMERI01G09120, OMERI01G09130, OMERI01G09150, OMERI01G09200, OMERI01G09210, OMERI01G09220, OMERI01G09250, OMERI01G09340, OMERI01G09460, OMERI01G09480, OMERI01G09510, OMERI01G09530, OMERI01G09560, OMERI01G09570, OMERI01G09620, OMERI01G09650,
OMERI01G09720, OMERI01G09770, OMERI01G09790, OMERI01G09800, OMERI01G09830, OMERI01G09850, OMERI01G09860, OMERI01G09880, OMERI01G09890, OMERI01G09930, OMERI01G09950, OMERI01G09960, OMERI01G10040, OMERI01G10060, OMERI01G10080, OMERI01G10100, OMERI01G10110, OMERI01G10120, OMERI01G10160, OMERI01G10210, OMERI01G10310, OMERI01G10320, OMERI01G10350, OMERI01G10360, OMERI01G10380,
OMERI01G10410, OMERI01G10430, OMERI01G10550, OMERI01G10610, OMERI01G10640, OMERI01G10730, OMERI01G10800, OMERI01G10810, OMERI01G10830, OMERI01G10880, OMERI01G10890, OMERI01G10900, OMERI01G10910, OMERI01G10920, OMERI01G11050, OMERI01G11070, OMERI01G11160, OMERI01G11190, OMERI01G11200, OMERI01G11330, OMERI01G11360, OMERI01G11390, OMERI01G11430, OMERI01G11460, OMERI01G11490,
OMERI01G11550, OMERI01G11560, OMERI01G11570, OMERI01G11580, OMERI01G11590, OMERI01G11660, OMERI01G11750, OMERI01G11820, OMERI01G11830, OMERI01G11840, OMERI01G11850, OMERI01G11940, OMERI01G11960, OMERI01G12030, OMERI01G12100, OMERI01G12160, OMERI01G12170, OMERI01G12200, OMERI01G12220, OMERI01G12250, OMERI01G12280, OMERI01G12310, OMERI01G12330, OMERI01G12350, OMERI01G12390,
OMERI01G12420, OMERI01G12460, OMERI01G12470, OMERI01G12500, OMERI01G12530, OMERI01G12550, OMERI01G12560, OMERI01G12630, OMERI01G12730, OMERI01G12770, OMERI01G12790, OMERI01G12800, OMERI01G12810, OMERI01G12870, OMERI01G12880, OMERI01G12930, OMERI01G12980, OMERI01G12990, OMERI01G13010, OMERI01G13020, OMERI01G13030, OMERI01G13070, OMERI01G13080, OMERI01G13120, OMERI01G13180,
OMERI01G13200, OMERI01G13280, OMERI01G13290, OMERI01G13300, OMERI01G13410, OMERI01G13450, OMERI01G13460, OMERI01G13560, OMERI01G13590, OMERI01G13610, OMERI01G13630, OMERI01G13670, OMERI01G13690, OMERI01G13710, OMERI01G13720, OMERI01G13730, OMERI01G13740, OMERI01G13950, OMERI01G13970, OMERI01G14030, OMERI01G14090, OMERI01G14100, OMERI01G14110, OMERI01G14320, OMERI01G14360,
OMERI01G14380, OMERI01G14400, OMERI01G14420, OMERI01G14530, OMERI01G14580, OMERI01G14590, OMERI01G14670, OMERI01G14700, OMERI01G14730, OMERI01G14750, OMERI01G14770, OMERI01G14780, OMERI01G14900, OMERI01G14940, OMERI01G14970, OMERI01G15190, OMERI01G15250, OMERI01G15260, OMERI01G15290, OMERI01G15360, OMERI01G15430, OMERI01G15480, OMERI01G15560, OMERI01G15600, OMERI01G15610,
OMERI01G15660, OMERI01G15700, OMERI01G15770, OMERI01G15800, OMERI01G15810, OMERI01G15930, OMERI01G16020, OMERI01G16040, OMERI01G16080, OMERI01G16180, OMERI01G16230, OMERI01G16340, OMERI01G16370, OMERI01G16400, OMERI01G16480, OMERI01G16490, OMERI01G16530, OMERI01G16540, OMERI01G16560, OMERI01G16580, OMERI01G16730, OMERI01G16790, OMERI01G16820, OMERI01G16840, OMERI01G16890,
OMERI01G16900, OMERI01G16930, OMERI01G16970, OMERI01G17010, OMERI01G17030, OMERI01G17090, OMERI01G17250, OMERI01G17260, OMERI01G17270, OMERI01G17300, OMERI01G17410, OMERI01G17450, OMERI01G17470, OMERI01G17480, OMERI01G17530, OMERI01G17550, OMERI01G17600, OMERI01G17610, OMERI01G17650, OMERI01G17690, OMERI01G17760, OMERI01G17790, OMERI01G17820, OMERI01G17830, OMERI01G17850,
OMERI01G17870, OMERI01G17900, OMERI01G17990, OMERI01G18010, OMERI01G18030, OMERI01G18040, OMERI01G18060, OMERI01G18080, OMERI01G18140, OMERI01G18170, OMERI01G18210, OMERI01G18230, OMERI01G18240, OMERI01G18300, OMERI01G18310, OMERI01G18350, OMERI01G18380, OMERI01G18480, OMERI01G18490, OMERI01G18500, OMERI01G18520, OMERI01G18530, OMERI01G18600, OMERI01G18630, OMERI01G18680,
OMERI01G18690, OMERI01G18720, OMERI01G18750, OMERI01G18760, OMERI01G18790, OMERI01G18840, OMERI01G18900, OMERI01G18920, OMERI01G18940, OMERI01G18960, OMERI01G19010, OMERI01G19060, OMERI01G19120, OMERI01G19130, OMERI01G19140, OMERI01G19170, OMERI01G19180, OMERI01G19190, OMERI01G19220, OMERI01G19290, OMERI01G19300, OMERI01G19340, OMERI01G19360, OMERI01G19410, OMERI01G19420,
OMERI01G19430, OMERI01G19460, OMERI01G19500, OMERI01G19510, OMERI01G19520, OMERI01G19540, OMERI01G19580, OMERI01G19630, OMERI01G19680, OMERI01G19690, OMERI01G19700, OMERI01G19720, OMERI01G19750, OMERI01G19800, OMERI01G19840, OMERI01G19900, OMERI01G19930, OMERI01G19960, OMERI01G20010, OMERI01G20030, OMERI01G20040, OMERI01G20050, OMERI01G20100, OMERI01G20110, OMERI01G20190,
OMERI01G20250, OMERI01G20260, OMERI01G20270, OMERI01G20280, OMERI01G20290, OMERI01G20350, OMERI01G20370, OMERI01G20400, OMERI01G20420, OMERI01G20460, OMERI01G20560, OMERI01G20570, OMERI01G20580, OMERI01G20650, OMERI01G20660, OMERI01G20690, OMERI01G20700, OMERI01G20790, OMERI01G20850, OMERI01G20870, OMERI01G20880, OMERI01G20890, OMERI01G20920, OMERI01G20930, OMERI01G20940,
OMERI01G20990, OMERI01G21000, OMERI01G21020, OMERI01G21100, OMERI01G21110, OMERI01G21120, OMERI01G21130, OMERI01G21140, OMERI01G21150, OMERI01G21260, OMERI01G21290, OMERI01G21330, OMERI01G21340, OMERI01G21390, OMERI01G21430, OMERI01G21440, OMERI01G21450, OMERI01G21540, OMERI01G21560, OMERI01G21570, OMERI01G21590, OMERI01G21630, OMERI01G21740, OMERI01G21750, OMERI01G21760,
OMERI01G21790, OMERI01G21800, OMERI01G21820, OMERI01G21830, OMERI01G21850, OMERI01G21900, OMERI01G22080, OMERI01G22090, OMERI01G22130, OMERI01G22210, OMERI01G22370, OMERI01G22400, OMERI01G22420, OMERI01G22440, OMERI01G22520, OMERI01G22690, OMERI01G22710, OMERI01G22800, OMERI01G22810, OMERI01G22870, OMERI01G23020, OMERI01G23030, OMERI01G23060, OMERI01G23070, OMERI01G23100,
OMERI01G23110, OMERI01G23120, OMERI01G23160, OMERI01G23170, OMERI01G23240, OMERI01G23310, OMERI01G23370, OMERI01G23440, OMERI01G23570, OMERI01G23590, OMERI01G23630, OMERI01G23650, OMERI01G23700, OMERI01G23720, OMERI01G23770, OMERI01G23790, OMERI01G23820, OMERI01G23890, OMERI01G23900, OMERI01G23920, OMERI01G23950, OMERI01G23980, OMERI01G24020, OMERI01G24060, OMERI01G24080,
OMERI01G24090, OMERI01G24110, OMERI01G24180, OMERI01G24260, OMERI01G24310, OMERI01G24340, OMERI01G24370, OMERI01G24390, OMERI01G24420, OMERI01G24450, OMERI01G24490, OMERI01G24540, OMERI01G24580, OMERI01G24690, OMERI01G24720, OMERI01G24760, OMERI01G24800, OMERI01G24980, OMERI01G25020, OMERI01G25110, OMERI01G25130, OMERI01G25140, OMERI01G25160, OMERI01G25170, OMERI01G25210,
OMERI01G25220, OMERI01G25230, OMERI01G25310, OMERI01G25390, OMERI01G25440, OMERI01G25460, OMERI01G25470, OMERI01G25630, OMERI01G25640, OMERI01G25740, OMERI01G25770, OMERI01G25780, OMERI01G25810, OMERI01G25840, OMERI01G25890, OMERI01G25910, OMERI01G25930, OMERI01G25990, OMERI01G26000, OMERI01G26020, OMERI01G26060, OMERI01G26100, OMERI01G26180, OMERI01G26220, OMERI01G26240,
OMERI01G26280, OMERI01G26290, OMERI01G26300, OMERI01G26310, OMERI01G26350, OMERI01G26470, OMERI01G26510, OMERI01G26530, OMERI01G26540, OMERI01G26560, OMERI01G26630, OMERI01G26640, OMERI01G26660, OMERI01G26680, OMERI01G26790, OMERI01G26800, OMERI01G26850, OMERI01G26880, OMERI01G26940, OMERI01G26960, OMERI01G26980, OMERI01G27000, OMERI01G27010, OMERI01G27040, OMERI01G27080,
OMERI01G27150, OMERI01G27180, OMERI01G27310, OMERI01G27320, OMERI01G27340, OMERI01G27370, OMERI01G27400, OMERI01G27430, OMERI01G27440, OMERI01G27470, OMERI01G27480, OMERI01G27610, OMERI01G27630, OMERI01G27660, OMERI01G27720, OMERI01G27730, OMERI01G27770, OMERI01G27780, OMERI01G27800, OMERI01G27830, OMERI01G27900, OMERI01G27910, OMERI01G27980, OMERI01G28170, OMERI01G28190,
OMERI01G28210, OMERI01G28220, OMERI01G28250, OMERI01G28290, OMERI01G28310, OMERI01G28360, OMERI01G28380, OMERI01G28410, OMERI01G28420, OMERI01G28430, OMERI01G28460, OMERI01G28520, OMERI01G28560, OMERI01G28710, OMERI01G28790, OMERI01G28840, OMERI01G28920, OMERI01G29020, OMERI01G29090, OMERI01G29110, OMERI01G29120, OMERI01G29130, OMERI01G29170, OMERI01G29190, OMERI01G29200,
OMERI01G29220, OMERI01G29230, OMERI01G29240, OMERI01G29280, OMERI01G29290, OMERI01G29360, OMERI01G29380, OMERI01G29390, OMERI01G29580, OMERI01G29660, OMERI01G29760, OMERI01G29780, OMERI01G29960, OMERI01G29970, OMERI01G30060, OMERI01G30090, OMERI01G30130, OMERI01G30270, OMERI01G30280, OMERI01G30300, OMERI01G30330, OMERI01G30340, OMERI01G30460, OMERI01G30530, OMERI01G30550,
OMERI01G30570, OMERI01G30600, OMERI01G30610, OMERI01G30620, OMERI01G30660, OMERI01G30740, OMERI01G30780, OMERI01G30810, OMERI01G30870, OMERI01G30900, OMERI01G30980, OMERI01G31030, OMERI01G31050, OMERI01G31070, OMERI01G31080, OMERI01G31120, OMERI01G31150, OMERI01G31160, OMERI01G31180, OMERI01G31210, OMERI01G31220, OMERI01G31230, OMERI01G31250, OMERI01G31260, OMERI01G31280,
OMERI01G31290, OMERI01G31340, OMERI01G31380, OMERI01G31390, OMERI01G31400, OMERI01G31410, OMERI01G31580, OMERI01G31630, OMERI01G31690, OMERI01G31780, OMERI01G31790, OMERI01G31800, OMERI01G31860, OMERI01G31870, OMERI01G31880, OMERI01G31890, OMERI01G31900, OMERI01G31930, OMERI01G31950, OMERI01G32000, OMERI01G32030, OMERI01G32040, OMERI01G32060, OMERI01G32070, OMERI01G32110,
OMERI01G32140, OMERI01G32180, OMERI01G32230, OMERI01G32270, OMERI01G32410, OMERI01G32450, OMERI01G32500, OMERI01G32520, OMERI01G32530, OMERI01G32540, OMERI01G32550, OMERI01G32620, OMERI01G32630, OMERI01G32740, OMERI01G32750, OMERI01G32790, OMERI01G32810, OMERI01G32850, OMERI01G32880, OMERI01G32910, OMERI01G32950, OMERI01G32970, OMERI01G33000, OMERI01G33010, OMERI01G33030,
OMERI01G33040, OMERI01G33090, OMERI01G33150, OMERI01G33190, OMERI01G33260, OMERI01G33270, OMERI01G33280, OMERI01G33380, OMERI01G33420, OMERI01G33480, OMERI01G33540, OMERI01G33560, OMERI01G33610, OMERI01G33730, OMERI01G33820, OMERI01G33830, OMERI01G33850, OMERI01G33880, OMERI01G33890, OMERI01G33900, OMERI01G33950, OMERI01G33970, OMERI01G33990, OMERI01G34020, OMERI01G34040,
OMERI01G34060, OMERI01G34090, OMERI01G34110, OMERI01G34120, OMERI01G34150, OMERI01G34160, OMERI01G34170, OMERI01G34210, OMERI01G34250, OMERI01G34350, OMERI01G34370, OMERI01G34400, OMERI01G34450, OMERI01G34460, OMERI01G34480, OMERI01G34500, OMERI01G34510, OMERI01G34590, OMERI01G34600, OMERI01G34690, OMERI01G34700, OMERI01G34710, OMERI01G34740, OMERI01G34770, OMERI01G34820,
OMERI01G34850, OMERI01G34890, OMERI01G34900, OMERI01G34920, OMERI01G34940, OMERI01G35030, OMERI01G35050, OMERI01G35070, OMERI01G35080, OMERI01G35140, OMERI01G35210, OMERI01G35220, OMERI01G35280, OMERI01G35310, OMERI01G35320, OMERI01G35380, OMERI01G35390, OMERI01G35460, OMERI01G35470, OMERI01G35500, OMERI01G35510, OMERI01G35570, OMERI01G35580, OMERI01G35650, OMERI01G35660,
OMERI01G35700, OMERI01G35740, OMERI01G35750, OMERI01G35760, OMERI01G35780, OMERI01G35800, OMERI01G35820, OMERI01G35830, OMERI01G35870, OMERI01G35880, OMERI01G35890, OMERI01G35950, OMERI01G36070, OMERI01G36130, OMERI01G36210, OMERI01G36310, OMERI01G36350, OMERI01G36390, OMERI01G36410, OMERI01G36460, OMERI01G36500, OMERI01G36510, OMERI01G36570, OMERI01G36590, OMERI01G36600,
OMERI01G36610, OMERI01G36620, OMERI01G36630, OMERI01G36670, OMERI01G36690, OMERI01G36740, OMERI01G36780, OMERI01G36790, OMERI01G36800, OMERI01G36830, OMERI01G36850, OMERI01G36870, OMERI01G37050, OMERI01G37070, OMERI01G37100, OMERI01G37140, OMERI01G37160, OMERI01G37210, OMERI01G37220, OMERI01G37240, OMERI01G37250, OMERI01G37340, OMERI01G37350, OMERI01G37380, OMERI01G37400,
OMERI01G37420, OMERI01G37440, OMERI01G37460, OMERI01G37480, OMERI01G37490, OMERI01G37500, OMERI01G37560, OMERI01G37570, OMERI01G37580, OMERI01G37640, OMERI01G37650, OMERI01G37680, OMERI01G37690, OMERI01G37730, OMERI01G37750, OMERI01G37760, OMERI01G37780, OMERI01G37800, OMERI01G37810, OMERI01G37860, OMERI01G37910, OMERI01G37950, OMERI01G38000, OMERI01G38100, OMERI01G38120,
OMERI01G38130, OMERI01G38210, OMERI01G38220, OMERI01G38230, OMERI01G38250, OMERI01G38260, OMERI01G38290, OMERI01G38310, OMERI01G38380, OMERI01G38400, OMERI01G38410, OMERI01G38420, OMERI01G38440, OMERI01G38480, OMERI01G38530, OMERI01G38550, OMERI01G38590, OMERI01G38630, OMERI01G38670, OMERI01G38790, OMERI01G38820, OMERI01G38860, OMERI01G38880, OMERI01G38910, OMERI01G39110,
OMERI01G39130, OMERI01G39170, OMERI01G39180, OMERI01G39270, OMERI01G39280, OMERI01G39330, OMERI01G39340, OMERI01G39350, OMERI01G39370, OMERI01G39410, OMERI01G39440, OMERI01G39470, OMERI01G39530, OMERI01G39540, OMERI01G39570, OMERI01G39590, OMERI01G39620, OMERI01G39640, OMERI01G39660, OMERI01G39670, OMERI01G39750, OMERI01G39770, OMERI01G39850, OMERI01G39860, OMERI01G39870,
OMERI01G39880, OMERI01G39910, OMERI01G39920, OMERI01G39980, OMERI01G40000, OMERI01G40090, OMERI01G40170, OMERI01G40190, OMERI01G40260, OMERI01G40300, OMERI01G40500, OMERI01G40520, OMERI01G40580, OMERI01G40600, OMERI01G40610, OMERI01G40670, OMERI01G40710, OMERI01G40730, OMERI01G40790, OMERI01G40800, OMERI01G40810, OMERI01G40840, OMERI01G40850, OMERI01G40870, OMERI01G40920,
OMERI01G40930, OMERI01G40950, OMERI01G41010, OMERI01G41030, OMERI01G41110, OMERI01G41130, OMERI01G41150, OMERI01G41220, OMERI01G41230, OMERI01G41240, OMERI01G41300, OMERI01G41350, OMERI01G41370, OMERI01G41450, OMERI01G41490, OMERI01G41500, OMERI01G41560, OMERI01G41580, OMERI01G41600, OMERI01G41620, OMERI01G41630, OMERI01G41640, OMERI01G41700, OMERI01G41730, OMERI01G41770,
OMERI01G41800, OMERI01G41810, OMERI01G41820, OMERI01G41830, OMERI01G41840, OMERI01G41890, OMERI01G41900, OMERI01G41910, OMERI01G41920, OMERI01G41980, OMERI01G41990, OMERI01G42000, OMERI01G42020, OMERI01G42040, OMERI01G42050, OMERI01G42070, OMERI01G42140, OMERI01G42220, OMERI01G42290, OMERI01G42300, OMERI01G42320, OMERI01G42330, OMERI01G42370, OMERI01G42390, OMERI01G42400,
OMERI01G42420, OMERI01G42430, OMERI02G00010, OMERI02G00030, OMERI02G00040, OMERI02G00100, OMERI02G00120, OMERI02G00170, OMERI02G00190, OMERI02G00230, OMERI02G00250, OMERI02G00270, OMERI02G00280, OMERI02G00290, OMERI02G00300, OMERI02G00330, OMERI02G00360, OMERI02G00370, OMERI02G00380, OMERI02G00390, OMERI02G00500, OMERI02G00520, OMERI02G00530, OMERI02G00550, OMERI02G00580,
OMERI02G00590, OMERI02G00640, OMERI02G00660, OMERI02G00730, OMERI02G00740, OMERI02G00840, OMERI02G00930, OMERI02G00950, OMERI02G01000, OMERI02G01020, OMERI02G01060, OMERI02G01080, OMERI02G01090, OMERI02G01130, OMERI02G01210, OMERI02G01220, OMERI02G01270, OMERI02G01360, OMERI02G01370, OMERI02G01380, OMERI02G01390, OMERI02G01400, OMERI02G01410, OMERI02G01460, OMERI02G01480,
OMERI02G01660, OMERI02G01670, OMERI02G01720, OMERI02G01770, OMERI02G01780, OMERI02G01790, OMERI02G01820, OMERI02G01850, OMERI02G01900, OMERI02G01950, OMERI02G01960, OMERI02G02010, OMERI02G02020, OMERI02G02030, OMERI02G02040, OMERI02G02120, OMERI02G02150, OMERI02G02210, OMERI02G02280, OMERI02G02320, OMERI02G02380, OMERI02G02430, OMERI02G02440, OMERI02G02450, OMERI02G02460,
OMERI02G02510, OMERI02G02530, OMERI02G02550, OMERI02G02560, OMERI02G02570, OMERI02G02630, OMERI02G02690, OMERI02G02730, OMERI02G02790, OMERI02G02810, OMERI02G02830, OMERI02G02870, OMERI02G02910, OMERI02G02920, OMERI02G02990, OMERI02G03000, OMERI02G03070, OMERI02G03080, OMERI02G03110, OMERI02G03120, OMERI02G03140, OMERI02G03150, OMERI02G03160, OMERI02G03180, OMERI02G03200,
OMERI02G03230, OMERI02G03250, OMERI02G03260, OMERI02G03280, OMERI02G03340, OMERI02G03360, OMERI02G03370, OMERI02G03390, OMERI02G03410, OMERI02G03430, OMERI02G03470, OMERI02G03480, OMERI02G03500, OMERI02G03510, OMERI02G03520, OMERI02G03550, OMERI02G03560, OMERI02G03590, OMERI02G03670, OMERI02G03690, OMERI02G03700, OMERI02G03750, OMERI02G03760, OMERI02G03810, OMERI02G03830,
OMERI02G03920, OMERI02G04000, OMERI02G04050, OMERI02G04070, OMERI02G04090, OMERI02G04140, OMERI02G04150, OMERI02G04160, OMERI02G04230, OMERI02G04260, OMERI02G04280, OMERI02G04300, OMERI02G04310, OMERI02G04340, OMERI02G04400, OMERI02G04490, OMERI02G04550, OMERI02G04620, OMERI02G04660, OMERI02G04680, OMERI02G04690, OMERI02G04700, OMERI02G04760, OMERI02G04810, OMERI02G04860,
OMERI02G04870, OMERI02G04910, OMERI02G05100, OMERI02G05120, OMERI02G05180, OMERI02G05220, OMERI02G05250, OMERI02G05260, OMERI02G05310, OMERI02G05330, OMERI02G05340, OMERI02G05370, OMERI02G05380, OMERI02G05440, OMERI02G05460, OMERI02G05610, OMERI02G05630, OMERI02G05740, OMERI02G05750, OMERI02G05760, OMERI02G05800, OMERI02G05810, OMERI02G05850, OMERI02G05880, OMERI02G05890,
OMERI02G05910, OMERI02G05980, OMERI02G06030, OMERI02G06080, OMERI02G06090, OMERI02G06110, OMERI02G06120, OMERI02G06160, OMERI02G06180, OMERI02G06280, OMERI02G06350, OMERI02G06510, OMERI02G06530, OMERI02G06540, OMERI02G06580, OMERI02G06620, OMERI02G06630, OMERI02G06660, OMERI02G06680, OMERI02G06720, OMERI02G06730, OMERI02G06750, OMERI02G06820, OMERI02G06830, OMERI02G06840,
OMERI02G06850, OMERI02G06930, OMERI02G06940, OMERI02G06950, OMERI02G06970, OMERI02G07000, OMERI02G07020, OMERI02G07070, OMERI02G07080, OMERI02G07110, OMERI02G07170, OMERI02G07180, OMERI02G07190, OMERI02G07220, OMERI02G07300, OMERI02G07420, OMERI02G07450, OMERI02G07500, OMERI02G07530, OMERI02G07570, OMERI02G07600, OMERI02G07690, OMERI02G07720, OMERI02G07730, OMERI02G07740,
OMERI02G07760, OMERI02G07810, OMERI02G07840, OMERI02G07850, OMERI02G07870, OMERI02G08030, OMERI02G08040, OMERI02G08070, OMERI02G08090, OMERI02G08100, OMERI02G08110, OMERI02G08140, OMERI02G08190, OMERI02G08270, OMERI02G08320, OMERI02G08390, OMERI02G08430, OMERI02G08460, OMERI02G08520, OMERI02G08550, OMERI02G08570, OMERI02G08590, OMERI02G08600, OMERI02G08640, OMERI02G08750,
OMERI02G08770, OMERI02G08780, OMERI02G08800, OMERI02G08810, OMERI02G08840, OMERI02G08850, OMERI02G08930, OMERI02G08940, OMERI02G08950, OMERI02G09000, OMERI02G09010, OMERI02G09120, OMERI02G09130, OMERI02G09150, OMERI02G09190, OMERI02G09220, OMERI02G09230, OMERI02G09240, OMERI02G09260, OMERI02G09280, OMERI02G09290, OMERI02G09300, OMERI02G09340, OMERI02G09370, OMERI02G09420,
OMERI02G09490, OMERI02G09500, OMERI02G09590, OMERI02G09690, OMERI02G09780, OMERI02G09790, OMERI02G09810, OMERI02G09840, OMERI02G09930, OMERI02G09950, OMERI02G10030, OMERI02G10060, OMERI02G10100, OMERI02G10110, OMERI02G10150, OMERI02G10180, OMERI02G10300, OMERI02G10380, OMERI02G10390, OMERI02G10470, OMERI02G10490, OMERI02G10500, OMERI02G10550, OMERI02G10560, OMERI02G10570,
OMERI02G10580, OMERI02G10600, OMERI02G10630, OMERI02G10640, OMERI02G10660, OMERI02G10670, OMERI02G10750, OMERI02G10760, OMERI02G10810, OMERI02G10880, OMERI02G10890, OMERI02G10900, OMERI02G10920, OMERI02G10940, OMERI02G10960, OMERI02G11030, OMERI02G11060, OMERI02G11080, OMERI02G11090, OMERI02G11110, OMERI02G11120, OMERI02G11150, OMERI02G11190, OMERI02G11250, OMERI02G11290,
OMERI02G11310, OMERI02G11350, OMERI02G11370, OMERI02G11380, OMERI02G11390, OMERI02G11420, OMERI02G11430, OMERI02G11460, OMERI02G11470, OMERI02G11490, OMERI02G11500, OMERI02G11530, OMERI02G11540, OMERI02G11570, OMERI02G11580, OMERI02G11590, OMERI02G11600, OMERI02G11670, OMERI02G11690, OMERI02G11700, OMERI02G11710, OMERI02G11720, OMERI02G11730, OMERI02G11770, OMERI02G11800,
OMERI02G11850, OMERI02G11860, OMERI02G11880, OMERI02G11910, OMERI02G12070, OMERI02G12080, OMERI02G12160, OMERI02G12210, OMERI02G12230, OMERI02G12310, OMERI02G12390, OMERI02G12470, OMERI02G12500, OMERI02G12530, OMERI02G12540, OMERI02G12560, OMERI02G12590, OMERI02G12620, OMERI02G12640, OMERI02G12680, OMERI02G12720, OMERI02G12750, OMERI02G12760, OMERI02G12790, OMERI02G12970,
OMERI02G12990, OMERI02G13050, OMERI02G13090, OMERI02G13110, OMERI02G13160, OMERI02G13170, OMERI02G13210, OMERI02G13280, OMERI02G13290, OMERI02G13390, OMERI02G13430, OMERI02G13440, OMERI02G13460, OMERI02G13500, OMERI02G13530, OMERI02G13600, OMERI02G13640, OMERI02G13650, OMERI02G13680, OMERI02G13700, OMERI02G13710, OMERI02G13720, OMERI02G13730, OMERI02G13740, OMERI02G13760,
OMERI02G13770, OMERI02G13830, OMERI02G13840, OMERI02G13860, OMERI02G13890, OMERI02G13940, OMERI02G13970, OMERI02G14040, OMERI02G14050, OMERI02G14080, OMERI02G14160, OMERI02G14170, OMERI02G14180, OMERI02G14200, OMERI02G14270, OMERI02G14320, OMERI02G14340, OMERI02G14430, OMERI02G14440, OMERI02G14500, OMERI02G14530, OMERI02G14540, OMERI02G14550, OMERI02G14560, OMERI02G14580,
OMERI02G14620, OMERI02G14670, OMERI02G14680, OMERI02G14730, OMERI02G14770, OMERI02G14780, OMERI02G14800, OMERI02G14810, OMERI02G14930, OMERI02G14940, OMERI02G14990, OMERI02G15030, OMERI02G15040, OMERI02G15080, OMERI02G15120, OMERI02G15130, OMERI02G15140, OMERI02G15160, OMERI02G15210, OMERI02G15270, OMERI02G15280, OMERI02G15290, OMERI02G15300, OMERI02G15370, OMERI02G15510,
OMERI02G15530, OMERI02G15700, OMERI02G15820, OMERI02G15830, OMERI02G15930, OMERI02G15940, OMERI02G15950, OMERI02G15960, OMERI02G15970, OMERI02G15980, OMERI02G15990, OMERI02G16010, OMERI02G16070, OMERI02G16080, OMERI02G16170, OMERI02G16180, OMERI02G16200, OMERI02G16350, OMERI02G16360, OMERI02G16370, OMERI02G16450, OMERI02G16470, OMERI02G16490, OMERI02G16500, OMERI02G16570

Regulon: OMERI07G22420 targets
